Organism: Flavobacterium rakeshii. Proteins placed by automatic annotation (unreviewed entries).

Sub-pathway: dUMP from dCTP (dUTP route)
Step 2 of 2: dUTP diphosphatase (EC 3.6.1.23). Genes: dut (GN157_16325, A0A6N8HHW7)
  dUTP + H2O = dUMP + diphosphate + H(+) [RHEA:10248]

Pathway: dUMP biosynthesis (pyrimidine metabolism) in Flavobacterium rakeshii.
